Alanine, aspartate and glutamate metabolism - Novosphingobium capsulatum
KEGG pathway ncp00250
Organism: Novosphingobium capsulatum (Prokaryotes > Bacteria > Alphaproteobacteria > Novosphingobium)
Genes are placed on KEGG's reference pathway by orthology. The organism may not use every step.
Only part of this genome's gene assignments is listed here.
Class: Metabolism > Amino acid metabolism

Reactions:
  4-Aminobutanoate <=> Succinate semialdehyde. 4-Aminobutanoate + 2-Oxoglutarate <=> Succinate semialdehyde + L-Glutamate (R01648, EC 2.6.1.19). Catalysed by 4-aminobutyrate aminotransferase / (S)-3-amino-2-methylpropionate transaminase / 5-aminovalerate transaminase: gabT (U0041_18025).
  L-Glutamate <=> Ammonia + 2-Oxoglutarate. L-Glutamate + NADP+ + H2O <=> 2-Oxoglutarate + Ammonia + NADPH + H+ (R00248, EC 1.4.1.13). Catalysed by glutamate synthase (NADPH) large chain: gltB (U0041_04860); glutamate synthase (NADPH) small chain: U0041_04865.
  L-Glutamine + 2-Oxoglutarate => L-Glutamate. 2 L-Glutamate + NADP+ <=> L-Glutamine + 2-Oxoglutarate + NADPH + H+ (R00114, EC 1.4.1.13). Catalysed by glutamate synthase (NADPH) large chain: gltB; glutamate synthase (NADPH) small chain: U0041_04865.
  L-Glutamine => Ammonia + L-Glutamate. L-Glutamine + H2O <=> L-Glutamate + Ammonia (R00256, EC 3.5.1.2, 6.3.5.5). Catalysed by carbamoyl-phosphate synthase large subunit: carB (U0041_14035); carbamoyl-phosphate synthase small subunit: carA (U0041_14040); phosphoribosylformylglycinamidine synthase subunit PurQ / glutaminase: purQ (U0041_16670).
  L-Glutamine => Carbamoyl phosphate. 2 ATP + L-Glutamine + HCO3- + H2O <=> 2 ADP + Orthophosphate + L-Glutamate + Carbamoyl phosphate (R00575, EC 6.3.5.5). Catalysed by carbamoyl-phosphate synthase large subunit: carB; carbamoyl-phosphate synthase small subunit: carA.
  L-Glutamine => 5-Phosphoribosylamine. 5-Phosphoribosylamine + Diphosphate + L-Glutamate <=> L-Glutamine + 5-Phospho-alpha-D-ribose 1-diphosphate + H2O (R01072, EC 2.4.2.14). Catalysed by amidophosphoribosyltransferase: purF (U0041_12715).
  (S)-1-Pyrroline-5-carboxylate <=> L-Glutamate. (S)-1-Pyrroline-5-carboxylate + NAD+ + 2 H2O <=> L-Glutamate + NADH + H+ (R00707, EC 1.2.1.88). Catalysed by RHH-type transcriptional regulator, proline utilization regulon repressor / proline dehydrogenase / delta 1-pyrroline-5-carboxylate dehydrogenase: putA (U0041_12030).
  (S)-1-Pyrroline-5-carboxylate <=> L-Glutamate. (S)-1-Pyrroline-5-carboxylate + NADP+ + 2 H2O <=> L-Glutamate + NADPH + H+ (R00708, EC 1.2.1.88). Catalysed by RHH-type transcriptional regulator, proline utilization regulon repressor / proline dehydrogenase / delta 1-pyrroline-5-carboxylate dehydrogenase: putA.
  Pyruvate => L-Alanine. L-Alanine + NAD+ + H2O <=> Pyruvate + Ammonia + NADH + H+ (R00396, EC 1.4.1.1). Catalysed by alanine dehydrogenase: ald (U0041_18015).
  L-Aspartate => Oxaloacetate. L-Aspartate + H2O + Oxygen <=> Oxaloacetate + Ammonia + Hydrogen peroxide (R00357, EC 1.4.3.16). Catalysed by L-aspartate oxidase: nadB (U0041_05405).
  L-Aspartate <=> L-Asparagine. ATP + L-Aspartate + L-Glutamine + H2O <=> AMP + Diphosphate + L-Asparagine + L-Glutamate (R00578, EC 6.3.5.4). Catalysed by asparagine synthase (glutamine-hydrolysing): U0041_14490.
  N6-(1,2-Dicarboxyethyl)-AMP => Fumarate. N6-(1,2-Dicarboxyethyl)-AMP <=> Fumarate + AMP (R01083, EC 4.3.2.2). Catalysed by adenylosuccinate lyase: purB (U0041_15230).
  N-(L-Arginino)succinate => Fumarate. N-(L-Arginino)succinate <=> Fumarate + L-Arginine (R01086, EC 4.3.2.1). Catalysed by argininosuccinate lyase: argH (U0041_04545).
